Pathway: O-Antigen nucleotide sugar biosynthesis - Turicibacter sanguinis
KEGG pathway tsg00541
Organism: Turicibacter sanguinis (Prokaryotes > Bacteria > other Bacillota > Turicibacter)
Genes are placed on KEGG's reference pathway by orthology. The organism may not use every step.
Class: Metabolism > Glycan biosynthesis and metabolism

Reactions
dTDP-glucose => dTDP-4-oxo-6-deoxy-D-glucose. dTDP-glucose <=> dTDP-4-oxo-6-deoxy-D-glucose + H2O (R06513, EC 4.2.1.46). Catalysed by dTDP-glucose 4,6-dehydratase: rfbB (HLK68_12765).
N-Acetylneuraminate => N-Acetyl-D-mannosamine. N-Acetylneuraminate <=> N-Acetyl-D-mannosamine + Pyruvate (R01811, EC 4.1.3.3). Catalysed by N-acetylneuraminate lyase: HLK68_00855.
D-Glucose 1-phosphate <=> UDP-glucose. UTP + D-Glucose 1-phosphate <=> Diphosphate + UDP-glucose (R00289, EC 2.7.7.9). Catalysed by UTP--glucose-1-phosphate uridylyltransferase: galU (HLK68_01730), galU (HLK68_01900), galU (HLK68_03905).
N-Acetyl-alpha-D-glucosamine 1-phosphate => UDP-N-acetyl-alpha-D-glucosamine. UTP + N-Acetyl-alpha-D-glucosamine 1-phosphate <=> Diphosphate + UDP-N-acetyl-alpha-D-glucosamine (R00416, EC 2.7.7.23). Catalysed by bifunctional UDP-N-acetylglucosamine pyrophosphorylase / glucosamine-1-phosphate N-acetyltransferase: glmU (HLK68_04320).
